Organism: Lachnoclostridium phytofermentans ISDg. Proteins placed by automatic annotation (unreviewed entries).

Sub-pathway: formate from pyruvate
Step 1 of 1: formate C-acetyltransferase (EC 2.3.1.54). Genes: Cphy_2823 (A9KP13)
  formate + acetyl-CoA = pyruvate + CoA [RHEA:11844]

Pathway: pyruvate fermentation (fermentation) in Lachnoclostridium phytofermentans ISDg.
